Naphthalene degradation in Kytococcus schroeteri
Subsystem of 138300.6 (emmamglass/ProbioticsAndWomensHealth), a genome-scale metabolic model of Kytococcus schroeteri. It holds 5 reactions and 6 genes.
The model file names no subsystems; reactions are grouped by the subsystem or pathway that their identifiers have in BiGG, VMH, KEGG or MetaCyc, so a group may be only a fragment of its pathway.
The model names genes by KEGG entries, such as roh:FIU89_10645. These are probably homologs, not this organism's own genes.

- m-Cresotic acid + NADH + O2 + 2 H+ => 4-Methylcatechol + H2O + NAD + CO2 in the cytosol. Salicylate,Nadh:Oxygen Oxidoreductase (1-Hydroxylating,Decarboxylating) (EC 1.14.13.1), encoded by roh:FIU89_10645.
- 3-Methylsalicylate + NADH + O2 + 2 H+ => 3-Methylcatechol + H2O + NAD + CO2 in the cytosol. Salicylate,Nadh:Oxygen Oxidoreductase (1-Hydroxylating,Decarboxylating) (EC 1.14.13.1), encoded by roh:FIU89_10645.
- 4-Hydroxymethylsalicylate + NADH + O2 + 2 H+ => 4-Hydroxymethylcatechol + H2O + NAD + CO2 in the cytosol. Salicylate,Nadh:Oxygen Oxidoreductase (1-Hydroxylating,Decarboxylating) (EC 1.14.13.1), encoded by roh:FIU89_10645.
- (2-Naphthyl)methanol + NAD <=> 2-Naphthaldehyde + NADH + H+ in the cytosol. Alcohol:Nad+ Oxidoreductase (EC 1.1.1.1), encoded by noy:EXE57_05555 or hal:VNG_2617G or ncl:C5F47_08205 or kse:Ksed_22500 or msm:MSMEG_6616.
- 1-Naphthalenemethanol + NAD <=> 1-Naphthaldehyde + NADH + H+ in the cytosol. 1-Hydroxymethylnaphthalene:Nad+ Oxidoreductase (EC 1.1.1.1), encoded by noy:EXE57_05555 or hal:VNG_2617G or ncl:C5F47_08205 or kse:Ksed_22500 or msm:MSMEG_6616.